Terpenoid backbone biosynthesis - Eutypa lata
KEGG pathway ela00900
Organism: Eutypa lata (Eukaryotes > Fungi > Ascomycetes > Sordariomycetes)
Projected from a reference pathway through KEGG orthologs, so not all of it need apply to this organism.
Only part of this genome's gene assignments is listed here.
Class: Metabolism > Metabolism of terpenoids and polyketides

Terpenoids, also known as isoprenoids, are a large class of natural products consisting of isoprene (C5) units. There are two biosynthetic pathways, the mevalonate pathway and the non-mevalonate pathway or the MEP/DOXP pathway, for the terpenoid building blocks: isopentenyl diphosphate (IPP) and dimethylallyl diphosphate (DMAPP). The action of prenyltransferases then generates higher-order building blocks: geranyl diphosphate (GPP), farsenyl diphosphate (FPP), and geranylgeranyl diphosphate (GGPP), which are the precursors of monoterpenoids (C10), sesquiterpenoids (C15), and diterpenoids (C20), respectively. Condensation of these building blocks gives rise to the precursors of sterols (C30) and carotenoids (C40). The MEP/DOXP pathway is absent in higher animals and fungi, but in green plants the MEP/DOXP and mevalonate pathways co-exist in separate cellular compartments. The MEP/DOXP pathway, operating in the plastids, is responsible for the formation of essential oil monoterpenes and linalyl acetate, some sesquiterpenes, diterpenes, and carotenoids and phytol. The mevalonate pathway, operating in the cytosol, gives rise to triterpenes, sterols, and most sesquiterpenes.

C5 isoprenoid biosynthesis, mevalonate pathway (module M00095, complete in this genome):
1. Acetyl-CoA <=> Acetoacetyl-CoA. 2 Acetyl-CoA <=> CoA + Acetoacetyl-CoA (R00238, EC 2.3.1.9). Catalysed by acetyl-CoA C-acetyltransferase: UCREL1_2449, UCREL1_5093.
2. Acetoacetyl-CoA + Acetyl-CoA => (S)-3-Hydroxy-3-methylglutaryl-CoA. (S)-3-Hydroxy-3-methylglutaryl-CoA + CoA <=> Acetyl-CoA + H2O + Acetoacetyl-CoA (R01978, EC 2.3.3.10). Catalysed by hydroxymethylglutaryl-CoA synthase: UCREL1_9429.
3. (S)-3-Hydroxy-3-methylglutaryl-CoA => (R)-Mevalonate. (R)-Mevalonate + CoA + 2 NADP+ <=> (S)-3-Hydroxy-3-methylglutaryl-CoA + 2 NADPH + 2 H+ (R02082, EC 1.1.1.34). Catalysed by hydroxymethylglutaryl-CoA reductase (NADPH): UCREL1_10439.
4. (R)-Mevalonate => (R)-5-Phosphomevalonate. ATP + (R)-Mevalonate <=> ADP + (R)-5-Phosphomevalonate (R02245, EC 2.7.1.36). Catalysed by mevalonate kinase: UCREL1_3996.
5. (R)-5-Phosphomevalonate => (R)-5-Diphosphomevalonate. ATP + (R)-5-Phosphomevalonate <=> ADP + (R)-5-Diphosphomevalonate (R03245, EC 2.7.4.2). Catalysed by phosphomevalonate kinase: UCREL1_9351.
6. (R)-5-Diphosphomevalonate => Isopentenyl diphosphate. ATP + (R)-5-Diphosphomevalonate <=> ADP + Orthophosphate + Isopentenyl diphosphate + CO2 (R01121, EC 4.1.1.33). Catalysed by diphosphomevalonate decarboxylase: UCREL1_11668.
7. Isopentenyl diphosphate <=> Dimethylallyl diphosphate (R01123, EC 5.3.3.2). Catalysed by isopentenyl-diphosphate Delta-isomerase: UCREL1_7026.

C10-C20 isoprenoid biosynthesis, non-plant eukaryotes (module M00367, complete in this genome):
1. Dimethylallyl diphosphate + Isopentenyl diphosphate => Geranyl diphosphate. Dimethylallyl diphosphate + Isopentenyl diphosphate <=> Diphosphate + Geranyl diphosphate (R01658, EC 2.5.1.1). Catalysed by farnesyl diphosphate synthase: UCREL1_410, UCREL1_7964; geranylgeranyl diphosphate synthase, type III: UCREL1_2094.
2. Geranyl diphosphate + Isopentenyl diphosphate => trans,trans-Farnesyl diphosphate. Geranyl diphosphate + Isopentenyl diphosphate <=> Diphosphate + trans,trans-Farnesyl diphosphate (R02003, EC 2.5.1.10). Catalysed by farnesyl diphosphate synthase: UCREL1_410, UCREL1_7964; geranylgeranyl diphosphate synthase, type III: UCREL1_2094.
3. trans,trans-Farnesyl diphosphate + Isopentenyl diphosphate => Geranylgeranyl diphosphate. trans,trans-Farnesyl diphosphate + Isopentenyl diphosphate <=> Diphosphate + Geranylgeranyl diphosphate (R02061, EC 2.5.1.29). Catalysed by geranylgeranyl diphosphate synthase, type III: UCREL1_2094.

Further reactions:
- trans-Anhydromevalonate 5-phosphate => Isopentenyl phosphate. trans-Anhydromevalonate 5-phosphate <=> Isopentenyl phosphate + CO2 (R12895, EC 4.1.1.126). Catalysed by flavin prenyltransferase: UCREL1_1237.
- trans,trans-Farnesyl diphosphate => ditrans,polycis-Polyprenyl diphosphate. trans,trans-Farnesyl diphosphate + n Isopentenyl diphosphate <=> ditrans,polycis-Polyprenyl diphosphate + n Diphosphate (R05556, EC 2.5.1.87). Catalysed by ditrans,polycis-polyprenyl diphosphate synthase: UCREL1_6903; dehydrodolichyl diphosphate syntase complex subunit NUS1: UCREL1_2392.
- trans,trans-Farnesyl diphosphate => all-trans-Hexaprenyl diphosphate. trans,trans-Farnesyl diphosphate + 3 Isopentenyl diphosphate <=> all-trans-Hexaprenyl diphosphate + 3 Diphosphate (R09245, EC 2.5.1.83). Catalysed by hexaprenyl diphosphate synthase: UCREL1_11765.
- trans,trans-Farnesyl diphosphate => S-Farnesyl protein. trans,trans-Farnesyl diphosphate + Protein-cysteine <=> S-Farnesyl protein + Diphosphate (R09844, EC 2.5.1.58). Catalysed by protein farnesyltransferase/geranylgeranyltransferase type-1 subunit alpha: UCREL1_3997.
- S-Farnesyl protein => Protein C-terminal S-farnesyl-L-cysteine. S-Farnesyl protein + H2O <=> Protein C-terminal S-farnesyl-L-cysteine + Peptide (R09845, EC 3.4.24.84). Catalysed by STE24 endopeptidase: UCREL1_221; intramembrane prenyl-peptidase: UCREL1_4904.
- Protein C-terminal S-farnesyl-L-cysteine => Protein C-terminal S-farnesyl-L-cysteine methyl ester. S-Adenosyl-L-methionine + Protein C-terminal S-farnesyl-L-cysteine <=> S-Adenosyl-L-homocysteine + Protein C-terminal S-farnesyl-L-cysteine methyl ester (R04496, EC 2.1.1.100). Catalysed by protein-S-isoprenylcysteine O-methyltransferase: UCREL1_4468.
- Farnesylcysteine => 2-trans,6-trans-Farnesal. Farnesylcysteine + Oxygen + H2O <=> 2-trans,6-trans-Farnesal + L-Cysteine + Hydrogen peroxide (R09562, EC 1.8.3.5, 1.8.3.6). Catalysed by prenylcysteine oxidase / farnesylcysteine lyase: UCREL1_4173.
- Geranylgeranyl diphosphate => all-trans-Hexaprenyl diphosphate. Geranylgeranyl diphosphate + 2 Isopentenyl diphosphate <=> all-trans-Hexaprenyl diphosphate + 2 Diphosphate (R09246, EC 2.5.1.82). Catalysed by hexaprenyl diphosphate synthase: UCREL1_11765.

Modules complete in this genome:
- C10-C20 isoprenoid biosynthesis, non-plant eukaryotes (M00367)
- C5 isoprenoid biosynthesis, mevalonate pathway (M00095)
